UMP biosynthesis via de novo pathway in Halpernia frigidisoli

Class: Pyrimidine metabolism. Proteins placed by automatic annotation (unreviewed entries).

Sub-pathway: (S)-dihydroorotate from bicarbonate
Step 1 of 3: carbamoyl-phosphate synthase (glutamine-hydrolyzing) (EC 6.3.5.5); glutaminase (EC 3.5.1.2). Genes: carA (SAMN05443292_0454, A0A1I3DH90)
  hydrogencarbonate + L-glutamine + 2 ATP + H2O = carbamoyl phosphate + L-glutamate + 2 ADP + phosphate + 2 H(+) [RHEA:18633]
  L-glutamine + H2O = L-glutamate + NH4(+) [RHEA:15889]
Step 1 of 3: carbamoyl-phosphate synthase (glutamine-hydrolyzing) (EC 6.3.5.5); carbamoyl-phosphate synthase (ammonia) (EC 6.3.4.16). Genes: carB (SAMN05443292_0452, A0A1I3DGQ5)
  hydrogencarbonate + L-glutamine + 2 ATP + H2O = carbamoyl phosphate + L-glutamate + 2 ADP + phosphate + 2 H(+) [RHEA:18633]
  hydrogencarbonate + NH4(+) + 2 ATP = carbamoyl phosphate + 2 ADP + phosphate + 2 H(+) [RHEA:18029]
Step 2 of 3: aspartate carbamoyltransferase (EC 2.1.3.2). Genes: pyrB (SAMN05443292_0456, A0A1I3DGU9)
  carbamoyl phosphate + L-aspartate = N-carbamoyl-L-aspartate + phosphate + H(+) [RHEA:20013]

Sub-pathway: UMP from orotate
Step 1 of 2: orotate phosphoribosyltransferase (EC 2.4.2.10). Genes: pyrE (SAMN05443292_1198, A0A1I3F7C1)
  orotidine 5'-phosphate + diphosphate = orotate + 5-phospho-alpha-D-ribose 1-diphosphate [RHEA:10380]

Not placed at a step:
Member: dihydroorotate oxidase (fumarate) (EC 1.3.98.1). Genes: pyrD (SAMN05443292_1961, A0A1I3GQ39)
  (S)-dihydroorotate + fumarate = orotate + succinate [RHEA:30059]
  (S)-dihydroorotate + A = orotate + AH2 [RHEA:18073]
